L-histidine biosynthesis in Rodentibacter trehalosifermentans

Class: Amino-acid biosynthesis. Proteins placed by automatic annotation (unreviewed entries).

Sub-pathway: L-histidine from 5-phospho-alpha-D-ribose 1-diphosphate
Step 1 of 9: ATP phosphoribosyltransferase (EC 2.4.2.17). Genes: hisG (BKK52_12890, A0A1V3IS96)
  1-(5-phospho-beta-D-ribosyl)-ATP + diphosphate = 5-phospho-alpha-D-ribose 1-diphosphate + ATP [RHEA:18473]
Step 3 of 9: phosphoribosyl-AMP cyclohydrolase (EC 3.5.4.19); phosphoribosyl-ATP diphosphatase (EC 3.6.1.31). Genes: hisI (BKK52_08305, A0A1V3IZY3)
  1-(5-phospho-beta-D-ribosyl)-5'-AMP + H2O = 1-(5-phospho-beta-D-ribosyl)-5-[(5-phospho-beta-D-ribosylamino)methylideneamino]imidazole-4-carboxamide [RHEA:20049]
  1-(5-phospho-beta-D-ribosyl)-ATP + H2O = 1-(5-phospho-beta-D-ribosyl)-5'-AMP + diphosphate + H(+) [RHEA:22828]
Step 4 of 9: 1-(5-phosphoribosyl)-5-[(5-phosphoribosylamino)methylideneamino]imidazole-4-carboxamide isomerase (EC 5.3.1.16). Genes: hisA (BKK52_12760, A0A1V3INF2)
  1-(5-phospho-beta-D-ribosyl)-5-[(5-phospho-beta-D-ribosylamino)methylideneamino]imidazole-4-carboxamide = 5-[(5-phospho-1-deoxy-D-ribulos-1-ylimino)methylamino]-1-(5-phospho-beta-D-ribosyl)imidazole-4-carboxamide [RHEA:15469]
Step 5 of 9: imidazole glycerol-phosphate synthase (EC 4.3.2.10). Genes: BKK52_12755 (A0A1V3ISG5)
  5-[(5-phospho-1-deoxy-D-ribulos-1-ylimino)methylamino]-1-(5-phospho-beta-D-ribosyl)imidazole-4-carboxamide + L-glutamine = D-erythro-1-(imidazol-4-yl)glycerol 3-phosphate + 5-amino-1-(5-phospho-beta-D-ribosyl)imidazole-4-carboxamide + L-glutamate + H(+) [RHEA:24793]
Step 5 of 9: imidazole glycerol-phosphate synthase (EC 4.3.2.10); glutaminase (EC 3.5.1.2). Genes: hisH (BKK52_12770, A0A1V3ISJ3)
  5-[(5-phospho-1-deoxy-D-ribulos-1-ylimino)methylamino]-1-(5-phospho-beta-D-ribosyl)imidazole-4-carboxamide + L-glutamine = D-erythro-1-(imidazol-4-yl)glycerol 3-phosphate + 5-amino-1-(5-phospho-beta-D-ribosyl)imidazole-4-carboxamide + L-glutamate + H(+) [RHEA:24793]
  L-glutamine + H2O = L-glutamate + NH4(+) [RHEA:15889]
Step 6 of 9: imidazoleglycerol-phosphate dehydratase (EC 4.2.1.19); histidinol-phosphatase (EC 3.1.3.15). Genes: hisB (BKK52_12780, A0A1V3ISK0)
  D-erythro-1-(imidazol-4-yl)glycerol 3-phosphate = 3-(imidazol-4-yl)-2-oxopropyl phosphate + H2O [RHEA:11040]
  L-histidinol phosphate + H2O = L-histidinol + phosphate [RHEA:14465]
Step 7 of 9: histidinol-phosphate transaminase (EC 2.6.1.9). Genes: hisC (BKK52_12785, A0A1V3ISH0), hisC (BKK52_04365, A0A1V3J1X1)
  L-histidinol phosphate + 2-oxoglutarate = 3-(imidazol-4-yl)-2-oxopropyl phosphate + L-glutamate [RHEA:23744]
Step 9 of 9: histidinol dehydrogenase (EC 1.1.1.23). Genes: hisD (BKK52_12805, A0A1V3ISI2)
  L-histidinol + 2 NAD(+) + H2O = L-histidine + 2 NADH + 3 H(+) [RHEA:20641]
